Riboflavin biosynthesis in Helicobacter mustelae 12198

Class: Cofactor biosynthesis. Proteins placed by automatic annotation (unreviewed entries).

Sub-pathway: 2-hydroxy-3-oxobutyl phosphate from D-ribulose 5-phosphate
Step 1 of 1: 3,4-dihydroxy-2-butanone-4-phosphate synthase (EC 4.1.99.12). Genes: ribA (HMU12040, D3UIY3)
  D-ribulose 5-phosphate = (2S)-2-hydroxy-3-oxobutyl phosphate + formate + H(+) [RHEA:18457]

Sub-pathway: 5-amino-6-(D-ribitylamino)uracil from GTP
Step 1 of 4: GTP cyclohydrolase II (EC 3.5.4.25). Genes: ribA (HMU06770, D3UHG3)
  GTP + 4 H2O = 2,5-diamino-6-hydroxy-4-(5-phosphoribosylamino)-pyrimidine + formate + 2 phosphate + 3 H(+) [RHEA:23704]

Sub-pathway: riboflavin from 2-hydroxy-3-oxobutyl phosphate and 5-amino-6-(D-ribitylamino)uracil
Step 1 of 2: 6,7-dimethyl-8-ribityllumazine synthase (EC 2.5.1.78). Genes: ribH (HMU01630, D3UG04)
  (2S)-2-hydroxy-3-oxobutyl phosphate + 5-amino-6-(D-ribitylamino)uracil = 6,7-dimethyl-8-(1-D-ribityl)lumazine + phosphate + 2 H2O + H(+) [RHEA:26152]

Not placed at a step:
Other members. Genes: ribD (HMU06270, D3UHB6)
